A KEGG organism pathway
Organism: Phaeobacter gallaeciensis DSM 26640 (Prokaryotes > Bacteria > Alphaproteobacteria > Phaeobacter)
Derived from the reference map by orthology, which does not show that the pathway is active here.

## Reaction sequence 1
1. D-Fructose 6-phosphate + D-Glyceraldehyde 3-phosphate <=> D-Erythrose 4-phosphate + D-Xylulose 5-phosphate (R01067, EC 2.2.1.1). Catalysed by transketolase: Gal_01623.
2. D-Erythrose 4-phosphate + D-Fructose 6-phosphate <=> Sedoheptulose 7-phosphate + D-Glyceraldehyde 3-phosphate. Sedoheptulose 7-phosphate + D-Glyceraldehyde 3-phosphate <=> D-Erythrose 4-phosphate + D-Fructose 6-phosphate (R08575, EC 2.2.1.2). Catalysed by transaldolase: Gal_02928.
3. Sedoheptulose 7-phosphate + D-Glyceraldehyde 3-phosphate <=> D-Ribose 5-phosphate + D-Xylulose 5-phosphate (R01641, EC 2.2.1.1). Catalysed by transketolase: Gal_01623.
4. D-Xylulose 5-phosphate <=> D-Ribulose 5-phosphate. D-Ribulose 5-phosphate <=> D-Xylulose 5-phosphate (R01529, EC 5.1.3.1). Catalysed by ribulose-phosphate 3-epimerase: Gal_03085.
5. D-Ribulose 5-phosphate <=> D-Ribose 5-phosphate. D-Ribose 5-phosphate <=> D-Ribulose 5-phosphate (R01056, EC 5.3.1.6). Catalysed by ribose 5-phosphate isomerase A: Gal_01015; ribose 5-phosphate isomerase B: Gal_02419.

## Reaction sequence 2
1. beta-D-Glucose 6-phosphate => D-Glucono-1,5-lactone 6-phosphate. beta-D-Glucose 6-phosphate + NADP+ <=> D-Glucono-1,5-lactone 6-phosphate + NADPH + H+ (R02736, EC 1.1.1.363, 1.1.1.49). Catalysed by glucose-6-phosphate 1-dehydrogenase: Gal_00627, Gal_01886.
2. D-Glucono-1,5-lactone 6-phosphate => 6-Phospho-D-gluconate. D-Glucono-1,5-lactone 6-phosphate + H2O <=> 6-Phospho-D-gluconate (R02035, EC 3.1.1.31). Catalysed by 6-phosphogluconolactonase: Gal_01885.
3. 6-Phospho-D-gluconate => 2-Dehydro-3-deoxy-6-phospho-D-gluconate. 6-Phospho-D-gluconate <=> 2-Dehydro-3-deoxy-6-phospho-D-gluconate + H2O (R02036, EC 4.2.1.12). Catalysed by phosphogluconate dehydratase: Gal_00626.
4. 2-Dehydro-3-deoxy-6-phospho-D-gluconate <=> D-Glyceraldehyde 3-phosphate + Pyruvate (R05605, EC 4.1.2.14). Catalysed by 2-dehydro-3-deoxyphosphogluconate aldolase / (4S)-4-hydroxy-2-oxoglutarate aldolase: Gal_00625.

## Reaction sequence 3 (genes listed for only part of it)
1. beta-D-Glucose 6-phosphate => D-Glucono-1,5-lactone 6-phosphate. Reaction R02736 (Gal_00627, Gal_01886), as in step 1 of reaction sequence 2. Alternatively: beta-D-Glucose 6-phosphate + NAD+ <=> D-Glucono-1,5-lactone 6-phosphate + NADH + H+ (R10907, EC 1.1.1.363). Catalysed by glucose-6-phosphate 1-dehydrogenase: Gal_00627, Gal_01886.
2. D-Glucono-1,5-lactone 6-phosphate => 6-Phospho-D-gluconate. Reaction R02035 (Gal_01885), as in step 2 of reaction sequence 2.
3. 6-Phospho-D-gluconate => D-Ribulose 5-phosphate. Reaction R01528 or R10221. No gene is listed for this step.
4. D-Ribulose 5-phosphate <=> D-Xylulose 5-phosphate. Reaction R01529 (Gal_03085), as in step 4 of reaction sequence 1.
5. From the product of step 3: D-Ribulose 5-phosphate <=> D-Ribose 5-phosphate. Reaction R01056 (Gal_01015, Gal_02419), as in step 5 of reaction sequence 1.
6. D-Ribose 5-phosphate + D-Xylulose 5-phosphate <=> Sedoheptulose 7-phosphate + D-Glyceraldehyde 3-phosphate. Reaction R01641 (Gal_01623), as in step 3 of reaction sequence 1.
7. Sedoheptulose 7-phosphate + D-Glyceraldehyde 3-phosphate <=> D-Erythrose 4-phosphate + D-Fructose 6-phosphate. Reaction R08575 (Gal_02928), as in step 2 of reaction sequence 1.
8. D-Erythrose 4-phosphate + D-Xylulose 5-phosphate <=> D-Fructose 6-phosphate + D-Glyceraldehyde 3-phosphate. Reaction R01067 (Gal_01623), as in step 1 of reaction sequence 1.
9. D-Fructose 6-phosphate <=> alpha-D-Glucose 6-phosphate. alpha-D-Glucose 6-phosphate <=> D-Fructose 6-phosphate (R13199, EC 5.3.1.9). Catalysed by glucose-6-phosphate isomerase: Gal_00628.
10. alpha-D-Glucose 6-phosphate <=> beta-D-Glucose 6-phosphate (R02739, EC 5.3.1.9). Catalysed by glucose-6-phosphate isomerase: Gal_00628.

## Further reactions
  D-Fructose 1,6-bisphosphate <=> D-Glyceraldehyde 3-phosphate. D-Fructose 1,6-bisphosphate <=> Glycerone phosphate + D-Glyceraldehyde 3-phosphate (R01068, EC 4.1.2.13). Catalysed by fructose-bisphosphate aldolase, class I: Gal_01000; fructose-bisphosphate aldolase, class II: Gal_02770.
  D-Ribose 5-phosphate <=> 5-Phospho-alpha-D-ribose 1-diphosphate. ATP + D-Ribose 5-phosphate <=> AMP + 5-Phospho-alpha-D-ribose 1-diphosphate (R01049, EC 2.7.6.1). Catalysed by ribose-phosphate pyrophosphokinase: Gal_00887.
  2-Dehydro-3-deoxy-D-gluconate => 2-Dehydro-3-deoxy-6-phospho-D-gluconate. ATP + 2-Dehydro-3-deoxy-D-gluconate <=> ADP + 2-Dehydro-3-deoxy-6-phospho-D-gluconate (R01541, EC 2.7.1.45). Catalysed by 2-dehydro-3-deoxygluconokinase: Gal_04146.
  D-Fructose 1,6-bisphosphate => D-Fructose 6-phosphate. D-Fructose 1,6-bisphosphate + H2O <=> D-Fructose 6-phosphate + Orthophosphate (R00762, EC 3.1.3.11). Catalysed by fructose-1,6-bisphosphatase II / sedoheptulose-1,7-bisphosphatase: Gal_02627.
  alpha-D-Glucose 6-phosphate <=> beta-D-Fructose 6-phosphate (R02740, EC 5.3.1.9). Catalysed by glucose-6-phosphate isomerase: Gal_00628.
  D-Glycerate => 2-Phospho-D-glycerate. D-Glycerate + ATP <=> 2-Phospho-D-glycerate + ADP (R08572, EC 2.7.1.165). Catalysed by glycerate 2-kinase: Gal_00111.
  D-Ribose <=> D-Ribose 5-phosphate. ATP + D-Ribose <=> ADP + D-Ribose 5-phosphate (R01051, EC 2.7.1.15). Catalysed by ribokinase: Gal_03566.
  alpha-D-Ribose 1-phosphate <=> D-Ribose 5-phosphate (R01057, EC 5.4.2.2, 5.4.2.7). Catalysed by phosphopentomutase: Gal_02210; phosphomannomutase / phosphoglucomutase: Gal_00958.
  2-Deoxy-D-ribose 1-phosphate <=> 2-Deoxy-D-ribose 5-phosphate (R02749, EC 5.4.2.7). Catalysed by phosphopentomutase: Gal_02210.
  2-Deoxy-D-ribose 5-phosphate <=> D-Glyceraldehyde 3-phosphate. 2-Deoxy-D-ribose 5-phosphate <=> D-Glyceraldehyde 3-phosphate + Acetaldehyde (R01066, EC 4.1.2.4). Catalysed by deoxyribose-phosphate aldolase: Gal_03340.
  Deoxyribose <=> 2-Deoxy-D-ribose 5-phosphate. 2-Deoxy-D-ribose 5-phosphate + ADP <=> Deoxyribose + ATP (R02750, EC 2.7.1.15). Catalysed by ribokinase: Gal_03566.
  D-Ribose 1,5-bisphosphate => 5-Phospho-alpha-D-ribose 1-diphosphate. D-Ribose 1,5-bisphosphate + ATP <=> 5-Phospho-alpha-D-ribose 1-diphosphate + ADP (R06836, EC 2.7.4.23). Catalysed by ribose 1,5-bisphosphokinase: Gal_03072.

Name of this pathway: Pentose phosphate pathway - Phaeobacter gallaeciensis DSM 26640
KEGG pathway pgd00030
Class: Metabolism > Carbohydrate metabolism

The pentose phosphate pathway is a process of glucose turnover that produces NADPH as reducing equivalents and pentoses as essential parts of nucleotides. There are two different phases in the pathway. One is irreversible oxidative phase in which glucose-6P is converted to ribulose-5P by oxidative decarboxylation, and NADPH is generated. The other is reversible non-oxidative phase in which phosphorylated sugars are interconverted to generate xylulose-5P, ribulose-5P, and ribose-5P. Phosphoribosyl pyrophosphate (PRPP) formed from ribose-5P is an activated compound used in the biosynthesis of histidine and purine/pyrimidine nucleotides. This pathway map also shows the Entner-Doudoroff pathway where 6-P-gluconate is dehydrated and then cleaved into pyruvate and glyceraldehyde-3P.

## Modules complete in this genome
  PRPP biosynthesis, ribose-5P => PRPP (M00005)
  Pentose phosphate pathway, non-oxidative phase, fructose-6P => ribose-5P (M00007)
  Entner-Doudoroff pathway, glucose-6P => glyceraldehyde-3P + pyruvate (M00008)
